# Bradi2g55040 targets

Organism: Brachypodium distachyon
Source: PlantRegMap
Method: promoter motif matches that lie in conserved elements or pass the FunTFBS conservation filter

Targets with a functional binding site (FunTFBS) (5):
Bradi1g20540, Bradi1g59110, Bradi1g63560, Bradi2g02173, Bradi3g61081

Targets with a motif in a conserved element (17):
Bradi1g05793, Bradi2g60090, Bradi2g50270, Bradi5g06620, Bradi2g10623, Bradi4g26930, Bradi4g17718, Bradi2g51807, Bradi3g52990, Bradi1g32457, Bradi2g23837, Bradi1g48300, Bradi4g30040, Bradi4g40540, Bradi1g48311, Bradi5g15130, Bradi3g18883
